MapMan bin: RNA biosynthesis > transcriptional regulation > Homeobox  transcription factor superfamily > transcription factor (KNOX)
Species: Eucalyptus grandis
Database: MapMan bin assignment (PLAZA 5.0)
Identifier: 15.5.3.4
Parent bin: RNA biosynthesis > transcriptional regulation > Homeobox  transcription factor superfamily

Genes assigned to this bin (9):
- Eucgr.H02544
- LOC104414169 (homeobox protein knotted-1-like 6)
- LOC104414672 (homeobox protein knotted-1-like 1)
- LOC104436149 (homeobox protein knotted-1-like 3)
- LOC104436997 (homeobox protein knotted-1-like 3)
- LOC104437634 (homeobox protein knotted-1-like 4)
- LOC104441435 (homeobox protein knotted-1-like LET6)
- LOC104441811 (homeobox protein HD1)
- LOC104447808 (homeobox protein knotted-1-like 2)
